Glyoxylate cycle in Streptomyces liliifuscus

Class: Carbohydrate metabolism. Proteins placed by automatic annotation (unreviewed entries).

Sub-pathway: (S)-malate from isocitrate
Step 2 of 2: malate synthase (EC 2.3.3.9). Genes: JEQ17_10970 (A0A7T7KVD6), JEQ17_11215 (A0A7T7KVF1)
  glyoxylate + acetyl-CoA + H2O = (S)-malate + CoA + H(+) [RHEA:18181]
